# Protein modification > phosphorylation > protein kinase (NAK)

Organism: Marchantia polymorpha
Source: MapMan bin assignment (MapMan store resource 538)

Genes assigned to this bin (2):
- mapoly0022s0104
- mapoly0217s0005

Identifier: 18.4.13
Parent bin: Protein modification > phosphorylation
